Pathway: Two-component system - Fretibacterium fastidiosum
KEGG pathway sbr02020
Organism: Fretibacterium fastidiosum (Prokaryotes > Bacteria > Synergistota > Fretibacterium)
Derived from the reference map by orthology, which does not show that the pathway is active here.
Only part of this genome's gene assignments is listed here.
Class: Environmental Information Processing > Signal transduction

Interactions and regulation (reference wiring, genes placed by orthology)
  SY1_21240 [liaR] induces expression of SY1_21240 [liaR].
  SY1_08020 [mcp] activates SY1_08280 [cheY] by phosphorylation.
  SY1_07470 [cheR] activates SY1_08020 [mcp] by methylation.

Genes
  SY1_19250: malate dehydrogenase (oxaloacetate-decarboxylating) [K00027; EC 1.1.1.38]
  SY1_07470: chemotaxis protein methyltransferase CheR [K00575; EC 2.1.1.80]
  SY1_17650: citrate lyase subunit alpha / citrate CoA-transferase [K01643; EC 2.8.3.10]
  SY1_17640: citrate lyase subunit beta / citryl-CoA lyase [K01644; EC 4.1.3.34]
  SY1_17630: citrate lyase subunit gamma (acyl carrier protein) [K01646]
  SY1_11180: UDP-N-acetylglucosamine 2-epimerase (non-hydrolysing) [K01791; EC 5.1.3.14]
  SY1_03230: [citrate (pro-3S)-lyase] ligase [K01910; EC 6.2.1.22]
  SY1_23590: glutamine synthetase [K01915; EC 6.3.1.2]
  SY1_17550: phosphate transport system substrate-binding protein [K02040]
  SY1_02170: Flagellin and related hook-associated proteins [K02406]
  SY1_08340: chemotaxis protein MotA [K02556]
  SY1_01810: type IV pilus assembly protein PilA [K02650]
  SY1_08020: Methyl-accepting chemotaxis protein [K03406]
  SY1_08280: two-component system, chemotaxis family, chemotaxis protein CheY [K03413]
  SY1_00320: carbon storage regulator [K03563]
  SY1_07780: triphosphoribosyl-dephospho-CoA synthase [K05966; EC 2.4.2.52]
  SY1_10200: two-component system, NarL family, sensor histidine kinase DegS [K07777; EC 2.7.13.3]
  SY1_06120: putative tricarboxylic transport membrane protein [K07795]
  SY1_19440: MFS transporter, OFA family, oxalate/formate antiporter [K08177]
  SY1_21240: two-component system, NarL family, response regulator LiaR [K11618]
  SY1_06170: TRAP-type C4-dicarboxylate transport system, small permease component [K11689]
  SY1_06220: TRAP-type C4-dicarboxylate transport system, small permease component [K11689]
  SY1_11380: TRAP-type C4-dicarboxylate transport system, small permease component [K11689]
  SY1_23350: TRAP transporter, DctM subunit [K11690]
